L-serine biosynthesis in Pseudoluteimonas lycopersici

Class: Amino-acid biosynthesis. Proteins placed by automatic annotation (unreviewed entries).

Sub-pathway: L-serine from 3-phospho-D-glycerate
Step 1 of 3: phosphoglycerate dehydrogenase (EC 1.1.1.95); 2-oxoglutarate reductase (EC 1.1.1.399). Genes: serA (FNZ56_04050, A0A516V3M0)
  (2R)-3-phosphoglycerate + NAD(+) = 3-phosphooxypyruvate + NADH + H(+) [RHEA:12641]
  (R)-2-hydroxyglutarate + NAD(+) = 2-oxoglutarate + NADH + H(+) [RHEA:49612]
Step 2 of 3: phosphoserine transaminase (EC 2.6.1.52). Genes: serC (FNZ56_03285, A0A516V377)
  O-phospho-L-serine + 2-oxoglutarate = 3-phosphooxypyruvate + L-glutamate [RHEA:14329]
  4-(phosphooxy)-L-threonine + 2-oxoglutarate = (R)-3-hydroxy-2-oxo-4-phosphooxybutanoate + L-glutamate [RHEA:16573]
